LPS lipid A biosynthesis in Spirosoma taeanense

Class: Bacterial outer membrane biogenesis. Proteins placed by automatic annotation (unreviewed entries).

Member: UDP-3-O-(3-hydroxymyristoyl)glucosamine N-acyltransferase (EC 2.3.1.191). Genes: lpxD (HNV11_18115, A0A6M5YCY6)
  a UDP-3-O-[(3R)-3-hydroxyacyl]-alpha-D-glucosamine + a (3R)-hydroxyacyl-[ACP] = a UDP-2-N,3-O-bis[(3R)-3-hydroxyacyl]-alpha-D-glucosamine + holo-[ACP] + H(+) [RHEA:53836]
